A KEGG organism pathway
Organism: Neofusicoccum parvum (Eukaryotes > Fungi > Ascomycetes > Dothideomycetes)
Genes are placed on KEGG's reference pathway by orthology. The organism may not use every step.

Reactions:
* Cyanamide => Urea. Urea <=> Cyanamide + H2O (R00778, EC 4.2.1.69). Catalysed by cyanamide hydratase: UCRNP2_2463.
* Urea => CO2. Urea + H2O <=> CO2 + 2 Ammonia (R00131, EC 3.5.1.5). Catalysed by urease: UCRNP2_5379.
* Urea => Urea-1-carboxylate. ATP + Urea + HCO3- <=> ADP + Orthophosphate + Urea-1-carboxylate (R00774, EC 6.3.4.6). Catalysed by urea/guanidine carboxylase: UCRNP2_84; urea carboxylase / allophanate hydrolase: UCRNP2_1608.
* Urea-1-carboxylate => CO2. Urea-1-carboxylate + H2O <=> 2 CO2 + 2 Ammonia (R00005, EC 3.5.1.54). Catalysed by urea carboxylase / allophanate hydrolase: UCRNP2_1608.
* Urea => HCO3-. Urea + 2 H2O <=> HCO3- + 2 Ammonia (R13420, EC 3.5.1.5). Catalysed by urease: UCRNP2_5379.
* ATP + Guanidine + HCO3- <=> ADP + Orthophosphate + Carboxyguanidine (R13626, EC 6.3.4.26). Catalysed by urea/guanidine carboxylase: UCRNP2_84.

The pathway described above: Atrazine degradation - Neofusicoccum parvum
KEGG pathway npa00791
Class: Metabolism > Xenobiotics biodegradation and metabolism
